# Chromatin organisation > nucleosome remodeling > other chromatin remodeling activities > Rad54-like group

Organism: Physcomitrium patens
Source: MapMan bin assignment (PLAZA 5.0)

Chromatin organisation > nucleosome remodeling > other chromatin remodeling activities > Rad54-like group > chromatin remodeling factor (RAD54) (3):
LOC112282980, LOC112286108, LOC112293256

Chromatin organisation > nucleosome remodeling > other chromatin remodeling activities > Rad54-like group > chromatin remodeling factor (ATRX) (1):
LOC112290951

Identifier: 12.4.8.1
Parent bin: Chromatin organisation > nucleosome remodeling > other chromatin remodeling activities
Child terms with annotated genes: Chromatin organisation > nucleosome remodeling > other chromatin remodeling activities > Rad54-like group > chromatin remodeling factor (RAD54) (3); Chromatin organisation > nucleosome remodeling > other chromatin remodeling activities > Rad54-like group > chromatin remodeling factor (ATRX) (1)
